FMN biosynthesis in Wenxinia marina DSM 24838

Class: Cofactor biosynthesis. Proteins placed by automatic annotation (unreviewed entries).

Sub-pathway: FMN from riboflavin (ATP route)
Step 1 of 1: riboflavin kinase (EC 2.7.1.26); FAD synthase (EC 2.7.7.2). Genes: Wenmar_03479 (A0A0D0QAM4)
  riboflavin + ATP = FMN + ADP + H(+) [RHEA:14357]
  FMN + ATP + H(+) = FAD + diphosphate [RHEA:17237]
